CTP biosynthesis via de novo pathway in Coffea arabica

Class: Pyrimidine metabolism. Proteins placed by automatic annotation (unreviewed entries).

Sub-pathway: CTP from UDP
Step 2 of 2: CTP synthase (glutamine hydrolyzing) (EC 6.3.4.2). Genes: LOC113710325 (A0A6P6UE15), LOC113718499 (A0A6P6V9D5), LOC113735507 (A0A6P6WSC1)
  UTP + L-glutamine + ATP + H2O = CTP + L-glutamate + ADP + phosphate + 2 H(+) [RHEA:26426]

Not placed at a step:
Other members. Genes: LOC113696032 (A0A6P6SZ88), LOC113698035 (A0A6P6T580), LOC113701203 (A0A6P6TGC5)
